# Coenzyme metabolism > iron-sulfur cluster assembly machinery > plastidial SUF system > transfer phase

Organism: Physcomitrium patens
Source: MapMan bin assignment (MapMan store resource 542)

Coenzyme metabolism > iron-sulfur cluster assembly machinery > plastidial SUF system > transfer phase > scaffold protein (SUF-A) (3):
pp3c14_20400v3.1, pp3c2_12660v3.1, pp3c1_29460v3.1

Coenzyme metabolism > iron-sulfur cluster assembly machinery > plastidial SUF system > transfer phase > scaffold protein (NFU1/2/3) (2):
- pp3c2_23200v3.1
- pp3c14_19650v3.1

Coenzyme metabolism > iron-sulfur cluster assembly machinery > plastidial SUF system > transfer phase > scaffold protein (HCF101) (1):
pp3c19_20070v3.1

Coenzyme metabolism > iron-sulfur cluster assembly machinery > plastidial SUF system > transfer phase > assembly factor (COG0354p/IBA57.2) (1):
- pp3c9_20800v3.1

Identifier: 7.11.1.2
Parent bin: Coenzyme metabolism > iron-sulfur cluster assembly machinery > plastidial SUF system
Child terms with annotated genes: Coenzyme metabolism > iron-sulfur cluster assembly machinery > plastidial SUF system > transfer phase > scaffold protein (SUF-A) (3); Coenzyme metabolism > iron-sulfur cluster assembly machinery > plastidial SUF system > transfer phase > scaffold protein (NFU1/2/3) (2); Coenzyme metabolism > iron-sulfur cluster assembly machinery > plastidial SUF system > transfer phase > scaffold protein (HCF101) (1); Coenzyme metabolism > iron-sulfur cluster assembly machinery > plastidial SUF system > transfer phase > assembly factor (COG0354p/IBA57.2) (1)
